# Pentose and glucuronate interconversions - Pyxicephalus adspersus (African bullfrog)
KEGG pathway pads00040
Organism: Pyxicephalus adspersus (African bullfrog) (Eukaryotes > Animals > Amphibians > Anura)
The steps and any description are KEGG's general ones. This genome's genes are matched to them by orthology.
Only part of this genome's gene assignments is listed here.
Class: Metabolism > Carbohydrate metabolism

## Glucuronate pathway (uronate pathway) (module M00014, complete in this genome)
(1) UDP-glucose <=> UDP-glucuronate. UDP-glucose + H2O + 2 NAD+ <=> UDP-glucuronate + 2 NADH + 2 H+ (R00286, EC 1.1.1.22). Catalysed by UDPglucose 6-dehydrogenase: UGDH (140327114).
(2) UDP-glucuronate <=> beta-D-Glucuronoside. Reaction R01383.
(3) beta-D-Glucuronoside => D-Glucuronate. H2O + beta-D-Glucuronoside <=> D-Glucuronate + Alcohol (R01478, EC 3.2.1.31). Catalysed by beta-glucuronidase: GUSB (140334034); klotho: KL (140326046).
(4) D-Glucuronate <=> L-Gulonate. L-Gulonate + NADP+ <=> D-Glucuronate + NADPH + H+ (R01481, EC 1.1.1.2). Catalysed by alcohol dehydrogenase (NADP+): AKR1A1 (140336309).
(5) L-Gulonate <=> 3-Dehydro-L-gulonate. L-Gulonate + NAD+ <=> 3-Dehydro-L-gulonate + NADH + H+ (R02640, EC 1.1.1.45). Catalysed by L-gulonate 3-dehydrogenase: CRYL1 (140326483).
(6) 3-Dehydro-L-gulonate <=> L-Xylulose. Reaction R01905.
(7) L-Xylulose <=> Xylitol. Reaction R01904.
(8) Xylitol <=> D-Xylulose. Xylitol + NAD+ <=> D-Xylulose + NADH + H+ (R01896, EC 1.1.1.14). Catalysed by L-iditol 2-dehydrogenase: SORD (140324400).
(9) D-Xylulose <=> D-Xylulose 5-phosphate. ATP + D-Xylulose <=> ADP + D-Xylulose 5-phosphate (R01639, EC 2.7.1.17). Catalysed by xylulokinase: XYLB (140331510), 140344928.

## Further reactions
D-Glucose 1-phosphate => UDP-glucose. UTP + D-Glucose 1-phosphate <=> Diphosphate + UDP-glucose (R00289, EC 2.7.7.9). Catalysed by UTP--glucose-1-phosphate uridylyltransferase: UGP2 (140329337).
D-Glucuronate <=> D-Glucuronate 1-phosphate. ATP + D-Glucuronate <=> ADP + D-Glucuronate 1-phosphate (R01476, EC 2.7.1.43). Catalysed by glucuronokinase: 140340935.
Xylitol <=> D-Xylose. Xylitol + NADP+ <=> D-Xylose + NADPH + H+ (R01431, EC 1.1.1.21). Catalysed by aldehyde reductase: AKR1B1 (140323247).
D-Ribulose <=> D-Ribulose 5-phosphate. ATP + D-Ribulose <=> ADP + D-Ribulose 5-phosphate (R01526, EC 2.7.1.47). Catalysed by D-ribulokinase: FGGY (140336347).
L-Arabitol <=> L-Arabinose. L-Arabitol + NAD+ <=> L-Arabinose + NADH + H+ (R01758, EC 1.1.1.21). Catalysed by aldehyde reductase: AKR1B1.
L-Arabitol <=> L-Arabinose. L-Arabitol + NADP+ <=> L-Arabinose + NADPH + H+ (R01759, EC 1.1.1.21). Catalysed by aldehyde reductase: AKR1B1.

## Modules complete in this genome
Ascorbate biosynthesis, animals, glucose-1P => ascorbate (M00129)
Glucuronate pathway (uronate pathway) (M00014)
